Organism: Oceanospirillum sediminis. Proteins placed by automatic annotation (unreviewed entries).

Member. Genes: hypF (H4O21_19765, A0A839IV56)
  C-terminal L-cysteinyl-[HypE protein] + carbamoyl phosphate + ATP + H2O = C-terminal S-carboxamide-L-cysteinyl-[HypE protein] + AMP + phosphate + diphosphate + H(+) [RHEA:55636]

Pathway: [NiFe] hydrogenase maturation (protein modification) in Oceanospirillum sediminis.
